# Curcumin Degradation (PW487316)

Organism: Methylibium sp. Pch-M
Category: Metabolic
Propagated by homology from PW001896

## Description
Curcumin is metabolized by being reduced through a NADPH dependent curcumin reductase resulting in a dihydrocurcumin. This compound is then reduced again through a NADPH-dependent dihydrocurcumin reductase resulting in a tetrahydrocurcumin. It is not know yet how this compound enters E.coli

## Proteins
NADP-dependent oxidoreductase

## Genes in the diagram
C1M51_01005

## Compounds and other labels in the diagram
Curcumin; Dihydrocurcumin; Hydrogen Ion; NADP; NADPH; Tetrahydrocurcumin